Upstream protein: Prkcb
Organism: Mus musculus (translated from human by orthology)
Modification: phosphorylation
Evidence: text mining, prediction, high-throughput screens or automatic expansion of pathway diagrams; not curated as such by hand; the effect may be indirect
Protein name: Protein kinase C beta type

Proteins and sites reported downstream:
Abca1: Ser1042 [KEA; PMID 17570479]
Actn1: Thr50 [KEA; PMID 17570479]
Add1: Ser436 [KEA; PMID 17570479]; Ser724 [KEA; PMID 17570479]
Anapc1: Ser373 [KEA; PMID 17570479]
Ap2a1: Thr650 [KEA; PMID 17570479]; Ser652 [KEA; PMID 17570479]
Aqp2: Ser256 [KEA; PMID 17570479]
Arhgap35: Ser1150 [KEA; PMID 17570479]
Bclaf1: Ser280 [KEA; PMID 17570479]; Ser281 [KEA; PMID 17570479]
Btk: Tyr223 [BEL-Large-Corpus; PMID 12417015]
Camk2a: Thr286 [KEA; PMID 17570479]
Camk2d: Thr287 [KEA; PMID 17570479]
Cd3g: Ser145 [KEA; PMID 17570479]
Cdc27: Thr313 [KEA; PMID 17570479]; Thr329 [KEA; PMID 17570479]
Cdh17: Ser548 [KEA; PMID 17570479]
Cdk13: Thr443 [KEA; PMID 17570479]
Cebpb: Thr217 [KEA; PMID 17570479]
Chrm2: Thr310 [KEA; PMID 17570479]; Ser311 [KEA; PMID 17570479]
Cnn1: Thr184 [KEA; PMID 17570479]
Creb1: Ser119 [KEA; PMID 17570479]; Ser129 [KEA; PMID 17570479]; Ser133 [KEA; PMID 17570479]
Cryaa: Thr140 [KEA; PMID 17570479]
Ctnnb1: Ser33 [KEA; PMID 17570479]; Thr41 [KEA; PMID 17570479]; Ser45 [KEA; PMID 17570479]
Ctnnd1: Ser352 [KEA; PMID 17570479]
Des: Ser6 [KEA; PMID 17570479]; Ser12 [KEA; PMID 17570479]
Dlgap1: Ser446 [KEA; PMID 17570479]
Drd1: Thr360 [KEA; PMID 17570479]
Edar: Ser324 [KEA; PMID 17570479]
Eef2k: Ser365 [KEA; PMID 17570479]
Egfr: Ser770 [KEA; PMID 17570479]; Ser1028 [KEA; PMID 17570479]
Eif2ak2: Thr414 [KEA; PMID 17570479]
Emsy: Ser173 [KEA; PMID 17570479]; Ser211 [KEA; PMID 17570479]
Eps15l1: Ser241 [KEA; PMID 17570479]
Erbb2: Thr687 [KEA; PMID 17570479]
F2r: Ser396 [KEA; PMID 17570479]
Gabrb2: Ser434 [KEA; PMID 17570479]
Gfap: Ser8 [KEA; PMID 17570479]
Grap2: Thr254 [KEA; PMID 17570479]
Grin1: Ser890 [KEA; PMID 17570479]; Ser896 [KEA; PMID 17570479]; Ser897 [KEA; PMID 17570479]
Grk1: Ser21 [KEA; PMID 17570479]
Grk5: Thr485 [KEA; PMID 17570479]
Grk6: Thr485 [KEA; PMID 17570479]
Gys1: Ser641 [KEA; PMID 17570479]
H1-3: Ser103 [KEA; PMID 17570479]
Hmgb2: Ser34 [KEA; PMID 17570479]
Hnrnpul1: Ser512 [KEA; PMID 17570479]; Ser513 [KEA; PMID 17570479]
Hspb1: Ser90 [KEA; PMID 17570479]
Irf3: Thr396 [KEA; PMID 17570479]
Jade1: Ser392 [PhosphoNetworks]
Kif22: Thr458 [KEA; PMID 17570479]
Kit: Ser743 [KEA; PMID 17570479]
Lbr: Ser80 [KEA; PMID 17570479]
Limk1: Thr508 [KEA; PMID 17570479]
Limk2: Thr505 [KEA; PMID 17570479]
Lmna: Ser409 [KEA; PMID 17570479]; Ser423 [KEA; PMID 17570479]; Ser525 [KEA; PMID 17570479]
Mad2l1: Ser195 [KEA; PMID 17570479]
Map1b: Ser544 [KEA; PMID 17570479]
Map2k5: Thr315 [KEA; PMID 17570479]
Map3k8: Ser413 [KEA; PMID 17570479]
Map4: Ser914 [KEA; PMID 17570479]
Mapk1: Thr183 [NCI-PID; PMID 10327068, 8903320]; Tyr185 [NCI-PID; PMID 10327068, 8903320]
Mapk3: Thr203 [NCI-PID; PMID 10327068, 8903320]; Tyr205 [NCI-PID; PMID 10327068, 8903320]
Mapk8: Thr183 [NCI-PID; PMID 12917261, 9891069]; Tyr185 [NCI-PID; PMID 12917261, 9891069]
Mpz: Ser233 [KEA; PMID 17570479]
Nfkb2: Ser869 [KEA; PMID 17570479]
Nolc1: Thr613 [KEA; PMID 17570479]
Nos3: Ser1176 [REACH; PMID 23204109]
Npr1: Thr528 [KEA; PMID 17570479]; Ser530 [KEA; PMID 17570479]
Npr2: Thr516 [KEA; PMID 17570479]; Ser518 [KEA; PMID 17570479]
Nr4a1: Ser354 [KEA; PMID 17570479]
Otud7b: Ser464 [KEA; PMID 17570479]
Pak2: Ser20 [KEA; PMID 17570479]; Ser197 [KEA; PMID 17570479]
Pcyt1a: Ser333 [KEA; PMID 17570479]
Pcyt1b: Ser315 [KEA; PMID 17570479]; Thr325 [KEA; PMID 17570479]
Pde3b: Ser274 [KEA; PMID 17570479]
Pde4b: Ser118 [KEA; PMID 17570479]
Pfkfb2: Ser485 [KEA; PMID 17570479]; Ser486 [KEA; PMID 17570479]
Phka1: Ser1008 [KEA; PMID 17570479]
Pigr: Ser680 [KEA; PMID 17570479]
Pkp4: Ser335 [KEA; PMID 17570479]; Ser336 [KEA; PMID 17570479]
Plec: Ser1487 [KEA; PMID 17570479]; Ser1729 [KEA; PMID 17570479]; Ser4393 [KEA; PMID 17570479]; Ser4396 [KEA; PMID 17570479]; Thr4630 [KEA; PMID 17570479]
Ppp1cc: Thr318 [KEA; PMID 17570479]
Ppp1r14a: Ser12 [KEA; PMID 17570479]; Thr38 [KEA; PMID 17570479]
Ppp1r14b: Thr57 [KEA; PMID 17570479]
Ppp1r1b: Ser42 [KEA; PMID 17570479]
Ppp1r9b: Ser94 [KEA; PMID 17570479]
Prkca: Thr638 [Reactome]; Ser657 [Reactome]
Prkcd: Ser643 [Reactome]; Ser662 [Reactome]
Prkcz: Thr560 [Reactome]
Prkdc: Thr2643 [KEA; PMID 17570479]
Raf1: Thr268 [NCI-PID; PMID 12917261, 1386920]; Ser338 [REACH; PMID 22826029]; Ser621 [NCI-PID; PMID 12917261, 1386920]
Rangap1: Thr438 [KEA; PMID 17570479]
Rb1: Ser773 [REACH, Sparser; PMID 29088742]
Rbl2: Thr639 [KEA; PMID 17570479]; Ser956 [KEA; PMID 17570479]
Rho: Thr336 [KEA; PMID 17570479]; Ser338 [KEA; PMID 17570479]
Rps6kb2: Thr388 [KEA; PMID 17570479]
Safb: Ser626 [KEA; PMID 17570479]
Sash3: Ser27 [KEA; PMID 17570479]
Scn2a: Ser1507 [KEA; PMID 17570479]
Shc1: Ser36 [REACH, Sparser; PMID 20157513, 22286106, 23209752, 24475205, 27574400, 28739512, 29849865, 30459314]
Snrnp70: Ser137 [KEA; PMID 17570479]; Ser140 [KEA; PMID 17570479]
Spag9: Ser732 [KEA; PMID 17570479]
Sphk1: Ser225 [Reactome]
Sptan1: Ser1323 [KEA; PMID 17570479]
Sptbn1: Ser2159 [KEA; PMID 17570479]
Srrm1: Thr433 [KEA; PMID 17570479]; Ser530 [KEA; PMID 17570479]
Srrm2: Thr274 [KEA; PMID 17570479]; Ser777 [KEA; PMID 17570479]; Ser905 [KEA; PMID 17570479]; Ser1425 [KEA; PMID 17570479]; Ser1478 [KEA; PMID 17570479]; Ser1556 [KEA; PMID 17570479]; Ser1601 [KEA; PMID 17570479]; Ser1804 [KEA; PMID 17570479]; Ser1849 [KEA; PMID 17570479]
Stk4: Thr183 [KEA; PMID 17570479]
Stmn2: Ser73 [KEA; PMID 17570479]
Tbc1d4: Ser595 [KEA; PMID 17570479]
Tbxa2r: Ser328 [NCI-PID; PMID 11516166, 14530262, 17466390, 9560198, 9915793]
Tert: Ser227 [KEA; PMID 17570479]
Tmpo: Ser165 [KEA; PMID 17570479]; Ser166 [KEA; PMID 17570479]; Ser166 [KEA; PMID 17570479]
Tp53: Ser373 [KEA; PMID 17570479]; Ser375 [KEA; PMID 17570479]
Trrap: Ser749 [KEA; PMID 17570479]; Ser2031 [KEA; PMID 17570479]
Ube4b: Ser101 [KEA; PMID 17570479]
Vdr: Ser51 [RLIMS-P; PMID 8392065]
Vim: Ser8 [KEA; PMID 17570479]; Ser9 [KEA; PMID 17570479]; Ser25 [KEA; PMID 17570479]
Vps72: Thr86 [KEA; PMID 17570479]
Vrk1: Ser355 [KEA; PMID 17570479]; Thr390 [KEA; PMID 17570479]
Wipf1: Ser478 [KEA; PMID 17570479]
Wnk1: Thr58 [KEA; PMID 17570479]
Xrcc4: Thr315 [KEA; PMID 17570479]
Ywhaz: Ser58 [KEA; PMID 17570479]
Zmym2: Ser363 [KEA; PMID 17570479]